# Protein modification > phosphorylation > TKL protein kinase superfamily > MLK protein kinase families

Organism: Elaeis guineensis
Source: MapMan bin assignment (PLAZA 5.0)

Protein modification > phosphorylation > TKL protein kinase superfamily > MLK protein kinase families > protein kinase (MLK-I) (3):
- p5.00_sc00126_p0060
- p5.00_sc00001_p0334
- p5.00_sc00018_p0077

Protein modification > phosphorylation > TKL protein kinase superfamily > MLK protein kinase families > protein kinase (MLK-II) (2):
p5.00_sc00037_p0065, p5.00_sc00335_p0027

Protein modification > phosphorylation > TKL protein kinase superfamily > MLK protein kinase families > protein kinase (MLK-PP2C) (1):
- p5.00_sc00008_p0078

Identifier: 18.4.1.31
Parent bin: Protein modification > phosphorylation > TKL protein kinase superfamily
Child terms with annotated genes: Protein modification > phosphorylation > TKL protein kinase superfamily > MLK protein kinase families > protein kinase (MLK-I) (3); Protein modification > phosphorylation > TKL protein kinase superfamily > MLK protein kinase families > protein kinase (MLK-II) (2); Protein modification > phosphorylation > TKL protein kinase superfamily > MLK protein kinase families > protein kinase (MLK-PP2C) (1)
